# Apoptosis - multiple species - Leptidea sinapis (Wood White)
KEGG pathway lsin04215
Organism: Leptidea sinapis (Wood White) (Eukaryotes > Animals > Insects > Lepidoptera)
Derived from the reference map by orthology, which does not show that the pathway is active here.
Class: Cellular Processes > Cell growth and death

[Interactions and regulation (reference wiring, genes placed by orthology)]
* Fadd activates 126974864 [CASP8]/126974865 [CASP8].
* 126974864 [CASP8]/126974865 [CASP8] activates Caspase1.
* HtrA2 inhibits Diap2.
* Diap2 inhibits Caspase1.
* Septin4 inhibits Diap2.
* Iap inhibits Caspase1 and Casp-4.
* Iap inhibits Dronc by ubiquitination.
* Dronc activates Caspase1 and Casp-4.

[Genes]
* Fadd (126968495): fas-associated death domain protein [K02373]
* 126974864: caspase-8-like [K04398; EC 3.4.22.61]
* 126974865: caspase-8-like [K04398; EC 3.4.22.61]
* Caspase1 (126966533): caspase-1-like [K04397; EC 3.4.22.60]
* 126966283: cytochrome c [K08738]
* HtrA2 (126977177): serine protease HTRA2, mitochondrial [K08669; EC 3.4.21.108]
* Septin4 (126975987): septin-2 isoform X1 [K16943]
* Diap2 (126975310): baculoviral IAP repeat-containing protein 7-B isoform X1 [K16060]
* bsk (126965302): stress-activated protein kinase JNK isoform X1 [K04440; EC 2.7.11.24]
* Dronc (126965661): caspase Dronc isoform X1 [K20009; EC 3.4.22.-]
* Casp-4 (126967650): caspase-1-like isoform X1 [K20008; EC 3.4.22.-]
* 126968998: anti-apoptotic protein NR13-like isoform X1 [K20017]
* Iap (126975326): putative inhibitor of apoptosis isoform X1 [K16061]
* Atg6 (126976178): beclin-1-like protein [K08334]
